Lysine biosynthesis in Saccharopolyspora erythraea NRRL 2338

Genome GCF_000062885.1 (Actinomycetota); 11 of 12 orthologous groups present.

- MetL1, Aspartate kinase (COG0527; EC 2.7.2.4): SACE_RS01380 (WP_009946971.1, 421 aa)
- Asd, Aspartate-semialdehyde dehydrogenase (COG0136; EC 1.2.1.11): SACE_RS01385 (WP_009946970.1, 358 aa)
- DapA, 4-hydroxy-tetrahydrodipicolinate synthase (COG0329; EC 4.3.3.7): SACE_RS01685 (WP_009946509.1, 309 aa), SACE_RS06110 (WP_009945409.1, 291 aa), SACE_RS08015 (WP_009943932.1, 294 aa), SACE_RS12430 (WP_009949906.1, 303 aa), SACE_RS15755 (WP_009945560.1, 307 aa), SACE_RS22330 (WP_009943520.1, 287 aa), SACE_RS24890 (WP_009942457.1, 315 aa), SACE_RS28270 (WP_037302692.1, 314 aa)
- DapB, 4-hydroxy-tetrahydrodipicolinate reductase (COG0289; EC 1.17.1.8): SACE_RS28340 (WP_009950455.1, 252 aa)
- DapD, Tetrahydrodipicolinate N-succinyltransferase (COG2171; EC 2.3.1.117): SACE_RS04955 (WP_009949324.1, 329 aa)
- AbgB, N-acetyldiaminopimelate deacetylase (COG1473; EC 3.5.1.47): SACE_RS13055 (WP_011873790.1, 398 aa), SACE_RS24320 (WP_009948924.1, 103 aa), SACE_RS27150 (WP_029621814.1, 495 aa), SACE_RS31425 (WP_063712455.1, 408 aa), SACE_RS31430 (WP_009945087.1, 401 aa)
- DapF, Diaminopimelate epimerase (COG0253; EC 5.1.1.7): SACE_RS08625 (WP_009943780.1, 286 aa)
- LysA, Diaminopimelate decarboxylase (COG0019; EC 4.1.1.20): SACE_RS06180 (WP_009945392.1, 402 aa), SACE_RS21015 (WP_009942886.1, 407 aa), SACE_RS30260 (WP_009948454.1, 472 aa), SACE_RS39695 (WP_009943014.1, 89 aa)
- ARO8, 2-aminoadipate aminotransferase (COG1167; EC 2.6.1.39): SACE_RS13035 (WP_011873789.1, 471 aa), SACE_RS20940 (WP_011874302.1, 426 aa), SACE_RS29420 (WP_011874959.1, 468 aa), SACE_RS32995 (WP_009944114.1, 463 aa), SACE_RS33400 (WP_009944007.1, 465 aa), SACE_RS33755 (WP_009946170.1, 483 aa), SACE_RS35660 (WP_009945739.1, 445 aa)
- LysX, LysW-2-aminoadipate ligase (COG0189; EC 6.3.2.43): SACE_RS04225 (WP_009944195.1, 384 aa), SACE_RS10595 (WP_009942956.1, 293 aa), SACE_RS20920 (WP_009949544.1, 336 aa)
- Lys2b, 2-aminoadipate reductase (COG3320; EC 1.2.1.31): SACE_RS14790 (WP_021342031.1, 374 aa)
Not found in this genome: Saccharopine reductase (COG1748)
